N-acetylmuramate degradation in Spirosoma arboris

Class: Amino-sugar metabolism. Proteins placed by automatic annotation (unreviewed entries).

Member: N-acetylmuramic acid 6-phosphate etherase (EC 4.2.1.126). Genes: murQ (GO755_11360, A0A7K1S9Z1)
  N-acetyl-D-muramate 6-phosphate + H2O = N-acetyl-D-glucosamine 6-phosphate + (R)-lactate [RHEA:26410]
